Organism: Moritella marina ATCC 15381. Proteins placed by automatic annotation (unreviewed entries).

Sub-pathway: L-glutamate 5-semialdehyde from L-glutamate
Step 1 of 2: glutamate 5-kinase (EC 2.7.2.11). Genes: proB (FR932_14730, A0A5J6WLQ7)
  L-glutamate + ATP = L-glutamyl 5-phosphate + ADP [RHEA:14877]
Step 2 of 2: glutamate-5-semialdehyde dehydrogenase (EC 1.2.1.41). Genes: proA (FR932_14725, A0A5J6WPD1)
  L-glutamate 5-semialdehyde + phosphate + NADP(+) = L-glutamyl 5-phosphate + NADPH + H(+) [RHEA:19541]

Sub-pathway: L-proline from L-glutamate 5-semialdehyde
Step 1 of 1: pyrroline-5-carboxylate reductase (EC 1.5.1.2). Genes: proC (FR932_19655, A0A5J6WNX6)
  L-proline + NAD(+) = (S)-1-pyrroline-5-carboxylate + NADH + 2 H(+) [RHEA:14105]
  L-proline + NADP(+) = (S)-1-pyrroline-5-carboxylate + NADPH + 2 H(+) [RHEA:14109]

Pathway: L-proline biosynthesis (amino-acid biosynthesis) in Moritella marina ATCC 15381.
